Ubiquinone biosynthesis in Metschnikowia bicuspidata var. bicuspidata NRRL YB-4993

Class: Cofactor biosynthesis. Proteins placed by automatic annotation (unreviewed entries).

Member: 2-methoxy-6-polyprenyl-1,4-benzoquinol methylase (EC 2.1.1.201). Genes: COQ5 (METBIDRAFT_38943, A0A1A0HEJ0)
  a 2-methoxy-6-(all-trans-polyprenyl)benzene-1,4-diol + S-adenosyl-L-methionine = a 5-methoxy-2-methyl-3-(all-trans-polyprenyl)benzene-1,4-diol + S-adenosyl-L-homocysteine + H(+) [RHEA:28286]
Member: 3-demethylubiquinol 3-O-methyltransferase (EC 2.1.1.64); polyprenyldihydroxybenzoate methyltransferase (EC 2.1.1.114). Genes: COQ3 (METBIDRAFT_37051, A0A1A0HIE1)
  a 3-demethylubiquinol + S-adenosyl-L-methionine = a ubiquinol + S-adenosyl-L-homocysteine + H(+) [RHEA:44380]
  a 3-demethylubiquinone + S-adenosyl-L-methionine = a ubiquinone + S-adenosyl-L-homocysteine [RHEA:81215]
  a 3,4-dihydroxy-5-(all-trans-polyprenyl)benzoate + S-adenosyl-L-methionine = a 4-hydroxy-3-methoxy-5-(all-trans-polyprenyl)benzoate + S-adenosyl-L-homocysteine + H(+) [RHEA:44452]
Member: 4-hydroxybenzoate polyprenyltransferase (EC 2.5.1.39). Genes: COQ2 (METBIDRAFT_76173, A0A1A0HFY3)
  an all-trans-polyprenyl diphosphate + 4-hydroxybenzoate = a 4-hydroxy-3-(all-trans-polyprenyl)benzoate + diphosphate [RHEA:44504]
Member: 3-demethoxyubiquinol 3-hydroxylase (EC 1.14.99.60). Genes: COQ7 (METBIDRAFT_13960, A0A1A0H1Z8)
  a 5-methoxy-2-methyl-3-(all-trans-polyprenyl)benzene-1,4-diol + AH2 + O2 = a 3-demethylubiquinol + A + H2O [RHEA:50908]
Member: 4-hydroxy-3-methoxy-5-polyprenylbenzoate decarboxylase (EC 4.1.1.130). Genes: COQ4 (METBIDRAFT_12111, A0A1A0HCA4)
  a 4-hydroxy-3-methoxy-5-(all-trans-polyprenyl)benzoate + H(+) = a 2-methoxy-6-(all-trans-polyprenyl)phenol + CO2 [RHEA:81179]
Member: 2-methoxy-6-polyprenylphenol 4-hydroxylase (EC 1.14.15.46); 4-hydroxy-3-polyprenylbenzoate 5-hydroxylase (EC 1.14.15.45). Genes: COQ6 (METBIDRAFT_41774, A0A1A0HAW4)
  a 2-methoxy-6-(all-trans-polyprenyl)phenol + 2 reduced [2Fe-2S]-[ferredoxin] + O2 + 2 H(+) = a 2-methoxy-6-(all-trans-polyprenyl)benzene-1,4-diol + 2 oxidized [2Fe-2S]-[ferredoxin] + H2O [RHEA:81183]
  a 4-hydroxy-3-(all-trans-polyprenyl)benzoate + 2 reduced [2Fe-2S]-[ferredoxin] + O2 + 2 H(+) = a 3,4-dihydroxy-5-(all-trans-polyprenyl)benzoate + 2 oxidized [2Fe-2S]-[ferredoxin] + H2O [RHEA:81195]
Other members. Genes: METBIDRAFT_14062 (A0A1A0GYV0)
